A KEGG organism pathway
Organism: Myotis yumanensis (Yuma myotis) (Eukaryotes > Animals > Mammals > Chiroptera)
Derived from the reference map by orthology, which does not show that the pathway is active here.

Reaction sequence 1:
(1) L-Lysine => N6-(L-1,3-Dicarboxypropyl)-L-lysine. N6-(L-1,3-Dicarboxypropyl)-L-lysine + NADP+ + H2O <=> L-Lysine + 2-Oxoglutarate + NADPH + H+ (R00716, EC 1.5.1.8). Catalysed by alpha-aminoadipic semialdehyde synthase: AASS (139016160).
(2) N6-(L-1,3-Dicarboxypropyl)-L-lysine <=> L-2-Aminoadipate 6-semialdehyde. N6-(L-1,3-Dicarboxypropyl)-L-lysine + NAD+ + H2O <=> L-Glutamate + L-2-Aminoadipate 6-semialdehyde + NADH + H+ (R02313, EC 1.5.1.9). Catalysed by alpha-aminoadipic semialdehyde synthase: AASS.
(3) L-2-Aminoadipate 6-semialdehyde => L-2-Aminoadipate. L-2-Aminoadipate 6-semialdehyde + NAD+ + H2O <=> L-2-Aminoadipate + NADH + H+ (R03102, EC 1.2.1.31). Catalysed by aldehyde dehydrogenase family 7 member A1: ALDH7A1 (139008848). Alternatively: L-2-Aminoadipate 6-semialdehyde + NADP+ + H2O <=> L-2-Aminoadipate + NADPH + H+ (R03103, EC 1.2.1.31). Catalysed by aldehyde dehydrogenase family 7 member A1: ALDH7A1.
(4) L-2-Aminoadipate <=> 2-Oxoadipate. L-2-Aminoadipate + 2-Oxoglutarate <=> 2-Oxoadipate + L-Glutamate (R01939, EC 2.6.1.39). Catalysed by kynurenine/2-aminoadipate aminotransferase: AADAT (139010686).
(5) 2-Oxoadipate + Enzyme N6-(lipoyl)lysine => [Dihydrolipoyllysine-residue succinyltransferase] S-glutaryldihydrolipoyllysine. 2-Oxoadipate + Enzyme N6-(lipoyl)lysine <=> [Dihydrolipoyllysine-residue succinyltransferase] S-glutaryldihydrolipoyllysine + CO2 (R01940, EC 1.2.4.-). Catalysed by 2-oxoadipate dehydrogenase E1 component: DHTKD1 (139019426). Alternatively: 2-Oxoadipate + Thiamin diphosphate <=> 4-Carboxy-1-hydroxybutyryl-ThPP + CO2 (R13166, EC 1.2.4.-). Catalysed by 2-oxoadipate dehydrogenase E1 component: DHTKD1. Then: 4-Carboxy-1-hydroxybutyryl-ThPP + Enzyme N6-(lipoyl)lysine <=> [Dihydrolipoyllysine-residue succinyltransferase] S-glutaryldihydrolipoyllysine + Thiamin diphosphate (R13167, EC 1.2.4.-). Catalysed by 2-oxoadipate dehydrogenase E1 component: DHTKD1.
(6) [Dihydrolipoyllysine-residue succinyltransferase] S-glutaryldihydrolipoyllysine => Glutaryl-CoA. Glutaryl-CoA + Enzyme N6-(dihydrolipoyl)lysine <=> CoA + [Dihydrolipoyllysine-residue succinyltransferase] S-glutaryldihydrolipoyllysine (R02571, EC 2.3.1.61). Catalysed by 2-oxoglutarate dehydrogenase E2 component (dihydrolipoamide succinyltransferase): DLST (139011198).
  Alternative to steps 5-6: 2-Oxoadipate => Glutaryl-CoA. 2-Oxoadipate + CoA + NAD+ <=> Glutaryl-CoA + CO2 + NADH + H+ (R01933, EC 1.2.1.-). Catalysed by dihydrolipoyl dehydrogenase: DLD (139016519); 2-oxoglutarate dehydrogenase E2 component (dihydrolipoamide succinyltransferase): DLST; 2-oxoadipate dehydrogenase E1 component: DHTKD1.
(7) New starting compound: Enzyme N6-(dihydrolipoyl)lysine => Enzyme N6-(lipoyl)lysine. Enzyme N6-(dihydrolipoyl)lysine + NAD+ <=> Enzyme N6-(lipoyl)lysine + NADH + H+ (R07618, EC 1.8.1.4). Catalysed by dihydrolipoyl dehydrogenase: DLD.
(8) From the product of step 6: Glutaryl-CoA => Crotonoyl-CoA. Glutaryl-CoA + Electron-transferring flavoprotein <=> Crotonoyl-CoA + Reduced electron-transferring flavoprotein + CO2 (R02488, EC 1.3.8.6). Catalysed by glutaryl-CoA dehydrogenase: GCDH (139011043).
(9) Crotonoyl-CoA => (S)-3-Hydroxybutanoyl-CoA. (S)-3-Hydroxybutanoyl-CoA <=> Crotonoyl-CoA + H2O (R03026, EC 4.2.1.17). Catalysed by enoyl-CoA hydratase: ECHS1 (139021679); enoyl-CoA hydratase / 3-hydroxyacyl-CoA dehydrogenase / 3,2-trans-enoyl-CoA isomerase: EHHADH (139004032); enoyl-CoA hydratase / long-chain 3-hydroxyacyl-CoA dehydrogenase: HADHA (139019745).
(10) (S)-3-Hydroxybutanoyl-CoA <=> Acetoacetyl-CoA. (S)-3-Hydroxybutanoyl-CoA + NAD+ <=> Acetoacetyl-CoA + NADH + H+ (R01975, EC 1.1.1.35). Catalysed by 3-hydroxyacyl-CoA dehydrogenase: HADH (139022389); enoyl-CoA hydratase / 3-hydroxyacyl-CoA dehydrogenase / 3,2-trans-enoyl-CoA isomerase: EHHADH.

Further reactions:
  Acetoacetyl-CoA => Acetyl-CoA. 2 Acetyl-CoA <=> CoA + Acetoacetyl-CoA (R00238, EC 2.3.1.9). Catalysed by acetyl-CoA C-acetyltransferase: ACAT2 (139012051), ACAT1 (139017492).
  L-Pipecolate => (S)-2,3,4,5-Tetrahydropyridine-2-carboxylate. L-Pipecolate + Oxygen <=> (S)-2,3,4,5-Tetrahydropyridine-2-carboxylate + Hydrogen peroxide (R02204, EC 1.5.3.7). Catalysed by sarcosine oxidase / L-pipecolate oxidase: PIPOX (138994342).
  Protein lysine => Procollagen 5-hydroxy-L-lysine. Protein lysine + 2-Oxoglutarate + Oxygen <=> Procollagen 5-hydroxy-L-lysine + Succinate + CO2 (R03376, EC 1.14.11.4). Catalysed by procollagen-lysine,2-oxoglutarate 5-dioxygenase 1: PLOD1 (139002879); procollagen-lysine,2-oxoglutarate 5-dioxygenase 2: PLOD2 (139003723); lysyl hydroxylase/galactosyltransferase/glucosyltransferase: PLOD3 (139008928).
  Procollagen 5-hydroxy-L-lysine => 5-(D-Galactosyloxy)-L-lysine-procollagen. UDP-alpha-D-galactose + Procollagen 5-hydroxy-L-lysine <=> UDP + 5-(D-Galactosyloxy)-L-lysine-procollagen (R03380, EC 2.4.1.50). Catalysed by collagen beta-1,O-galactosyltransferase: COLGALT2 (138995736), COLGALT1 (139011120); lysyl hydroxylase/galactosyltransferase/glucosyltransferase: PLOD3.
  L-Hydroxylysine => 5-Phosphooxy-L-lysine. GTP + L-Hydroxylysine <=> GDP + 5-Phosphooxy-L-lysine (R03378, EC 2.7.1.81). Catalysed by hydroxylysine kinase: HYKK (138998271).
  5-Phosphooxy-L-lysine => L-2-Aminoadipate 6-semialdehyde. 5-Phosphooxy-L-lysine + H2O <=> L-2-Aminoadipate 6-semialdehyde + Ammonia + Orthophosphate (R10270, EC 4.2.3.134). Catalysed by 5-phosphonooxy-L-lysine phospho-lyase: PHYKPL (139010551).
  Protein lysine => Protein N6-methyl-L-lysine. Protein lysine + S-Adenosyl-L-methionine <=> Protein N6-methyl-L-lysine + S-Adenosyl-L-homocysteine (R03875, EC 2.1.1.354, 2.1.1.355, 2.1.1.356, 2.1.1.357, 2.1.1.359, 2.1.1.360, 2.1.1.361, 2.1.1.364, 2.1.1.367, 2.1.1.370, 2.1.1.371, 2.1.1.60). Catalysed by [histone H3]-lysine9 N-methyltransferase (ecotropic virus integration site 1 protein): MECOM (139004117); [histone H3]-lysine4 N-trimethyltransferase ASH1L: ASH1L (138996331); [histone H3]-lysine4 N-trimethyltransferase MLL1: KMT2A (139017565); [histone H3]-lysine4 N-trimethyltransferase MLL2: KMT2D (139007171); [histone H3]-lysine4 N-trimethyltransferase MLL3: KMT2C (139016057); [histone H3]-lysine4 N-trimethyltransferase MLL5: KMT2E (139016496); [histone H3]-lysine9 N-trimethyltransferase SUV39H: SUV39H2 (139021619); [histone H3]-lysine9 N-trimethyltransferase EHMT: EHMT2 (139012685), EHMT1 (139020614); [histone H3]-lysine4 N-trimethyltransferase SETD1: SETD1B (138998187), SETD1A (139009343); [histone H3]-lysine36 N-trimethyltransferase: SETD2 (138992397); [histone H3]-lysine36 N-dimethyltransferase NSD2: NSD2 (138998332); [histone H3]-lysine4 N-dimethyltransferase / [histone H3]-lysine27 N-dimethyltransferase: NSD3 (139006000); [histone H3]-lysine4/36 N-trimethyltransferase SMYD: SMYD2 (138996241), SMYD3 (138999129), SMYD1 (139020078); [histone H3]-lysine79 N-trimethyltransferase: DOT1L (139010798); [histone H4]-lysine20 N-methyltransferase SETD8: KMT5A (138998047); [histone H3]-lysine27 N-trimethyltransferase EZH2: EZH2 (139016292); [histone H3]-lysine4 N-methyltransferase: SETD7 (139010579); [histone H3]-lysine9 N-trimethyltransferase PRDM2: PRDM2 (139002892); [histone H3]-lysine36 N-dimethyltransferase SETMAR: 138992537; [histone H3]-lysine4 N-trimethyltransferase MLL4: KMT2B (138997216); [histone H3]-lysine36 N-dimethyltransferase NSD1: NSD1 (139010536); [histone H3]-lysine27 N-trimethyltransferase EZH1: EZH1 (138994735); [histone H3]-lysine9 N-trimethyltransferase SETDB2: SETDB2 (139006634); calmodulin-lysine N-methyltransferase: CAMKMT (139019867); [histone H4]-lysine20 N-methyltransferase PRDM6: PRDM6 (139008157); [histone H3]-lysine9 N-methyltransferase: PRDM16 (139002799).
  Protein N6-methyl-L-lysine => Protein N6,N6-dimethyl-L-lysine. S-Adenosyl-L-methionine + Protein N6-methyl-L-lysine <=> S-Adenosyl-L-homocysteine + Protein N6,N6-dimethyl-L-lysine (R04866, EC 2.1.1.354, 2.1.1.355, 2.1.1.356, 2.1.1.357, 2.1.1.359, 2.1.1.360, 2.1.1.362, 2.1.1.370, 2.1.1.371, 2.1.1.60). Catalysed by [histone H3]-lysine4 N-trimethyltransferase ASH1L: ASH1L; [histone H3]-lysine4 N-trimethyltransferase MLL1: KMT2A; [histone H3]-lysine4 N-trimethyltransferase MLL2: KMT2D; [histone H3]-lysine4 N-trimethyltransferase MLL3: KMT2C; [histone H3]-lysine4 N-trimethyltransferase MLL5: KMT2E; [histone H3]-lysine9 N-trimethyltransferase SUV39H: SUV39H2; [histone H3]-lysine9 N-trimethyltransferase EHMT: EHMT2, EHMT1; [histone H3]-lysine4 N-trimethyltransferase SETD1: SETD1B, SETD1A; [histone H3]-lysine36 N-trimethyltransferase: SETD2; [histone H3]-lysine36 N-dimethyltransferase NSD2: NSD2; [histone H3]-lysine4 N-dimethyltransferase / [histone H3]-lysine27 N-dimethyltransferase: NSD3; [histone H3]-lysine4/36 N-trimethyltransferase SMYD: SMYD2, SMYD3, SMYD1; [histone H3]-lysine79 N-trimethyltransferase: DOT1L; [histone H4]-N-methyl-L-lysine20 N-methyltransferase: KMT5C (138999457), KMT5B (139018832); [histone H3]-lysine27 N-trimethyltransferase EZH2: EZH2; [histone H3]-lysine9 N-trimethyltransferase PRDM2: PRDM2; [histone H3]-lysine36 N-dimethyltransferase SETMAR: 138992537; [histone H3]-lysine4 N-trimethyltransferase MLL4: KMT2B; [histone H3]-lysine36 N-dimethyltransferase NSD1: NSD1; [histone H3]-lysine27 N-trimethyltransferase EZH1: EZH1; [histone H3]-lysine9 N-trimethyltransferase SETDB2: SETDB2; calmodulin-lysine N-methyltransferase: CAMKMT.
  Protein N6,N6-dimethyl-L-lysine => Protein N6,N6,N6-trimethyl-L-lysine. S-Adenosyl-L-methionine + Protein N6,N6-dimethyl-L-lysine <=> S-Adenosyl-L-homocysteine + Protein N6,N6,N6-trimethyl-L-lysine (R04867, EC 2.1.1.354, 2.1.1.355, 2.1.1.356, 2.1.1.359, 2.1.1.360, 2.1.1.366, 2.1.1.60). Catalysed by [histone H3]-lysine4 N-trimethyltransferase ASH1L: ASH1L; [histone H3]-lysine4 N-trimethyltransferase MLL1: KMT2A; [histone H3]-lysine4 N-trimethyltransferase MLL2: KMT2D; [histone H3]-lysine4 N-trimethyltransferase MLL3: KMT2C; [histone H3]-lysine4 N-trimethyltransferase MLL5: KMT2E; [histone H3]-lysine9 N-trimethyltransferase SUV39H: SUV39H2; [histone H3]-lysine9 N-trimethyltransferase EHMT: EHMT2, EHMT1; [histone H3]-N6,N6-dimethyl-lysine9 N-methyltransferase: SETDB1 (138996021); [histone H3]-lysine4 N-trimethyltransferase SETD1: SETD1B, SETD1A; [histone H3]-lysine36 N-trimethyltransferase: SETD2; [histone H3]-lysine36 N-dimethyltransferase NSD2: NSD2; [histone H3]-lysine4 N-dimethyltransferase / [histone H3]-lysine27 N-dimethyltransferase: NSD3; [histone H3]-lysine4/36 N-trimethyltransferase SMYD: SMYD2, SMYD3, SMYD1; [histone H3]-lysine79 N-trimethyltransferase: DOT1L; [histone H3]-lysine27 N-trimethyltransferase EZH2: EZH2; [histone H3]-lysine9 N-trimethyltransferase PRDM2: PRDM2; [histone H3]-lysine4 N-trimethyltransferase MLL4: KMT2B; [histone H3]-lysine36 N-dimethyltransferase NSD1: NSD1; [histone H3]-lysine27 N-trimethyltransferase EZH1: EZH1; [histone H3]-lysine9 N-trimethyltransferase SETDB2: SETDB2; calmodulin-lysine N-methyltransferase: CAMKMT.
  4-Trimethylammoniobutanal => 4-Trimethylammoniobutanoate. 4-Trimethylammoniobutanal + NAD+ + H2O <=> 4-Trimethylammoniobutanoate + NADH + H+ (R03283, EC 1.2.1.3, 1.2.1.47). Catalysed by aldehyde dehydrogenase (NAD+): ALDH3A2 (138994758), ALDH2 (138998171), ALDH16A1 (138999779), ALDH1B1 (139020997); aldehyde dehydrogenase family 9 member A1: ALDH9A1 (138996369); aldehyde dehydrogenase family 7 member A1: ALDH7A1.
  4-Trimethylammoniobutanoate => Carnitine. 4-Trimethylammoniobutanoate + 2-Oxoglutarate + Oxygen <=> Carnitine + Succinate + CO2 (R02397, EC 1.14.11.1). Catalysed by gamma-butyrobetaine dioxygenase: BBOX1 (139017999).

Name of this pathway: Lysine degradation - Myotis yumanensis (Yuma myotis)
KEGG pathway myum00310
Class: Metabolism > Amino acid metabolism

Modules complete in this genome:
  Lysine degradation, lysine => saccharopine => acetoacetyl-CoA (M00032)
